EMBL GEMs Massilia alkalitolerans DSM 17462: Nitrogen metabolism
Organism: Massilia alkalitolerans DSM 17462
7 reactions and 6 genes.
The model file names no subsystems; reactions are grouped by the subsystem or pathway that their identifiers have in BiGG, VMH, KEGG or MetaCyc, so a group may be only a fragment of its pathway.

reaction | equation | compartment | EC | gene rule | PMID
ALLTN: Allantoinase | Allantoin + H2O -> Allantoate + H+ | cytosol | 3.5.2.5 | WP_027865976.1 | -
GLYCL_2: GLYCL 2 | CO2 + 5,10-Methylenetetrahydrofolate + NADH + Ammonium -> Glycine + NAD+ + 5,6,7,8-Tetrahydrofolate | cytosol | 2.1.2.10 | WP_027865339.1 | -
H2CO3D: Carboxylic acid dissociation | CO2 + H2O <-> Carbonic acid | cytosol | - | WP_027863676.1 | -
NODOx: Nitric oxide dioxygenase | NADH + 2 Nitric oxide + 2 O2 -> H+ + NAD+ + 2 Nitrate | cytosol | 1.14.12.17 | WP_027864951.1 | -
NAR_syn: Ferredoxin-nitrate reductase | 2 H+ + Nitrate + 2 Reduced ferredoxin -> H2O + Nitrite + 2 Oxidized ferredoxin | cytosol | 1.7.7.2 | WP_051306461.1 | -
NORZpp: Nitric Oxide reductase (cytochrome b) periplasmic | Menaquinol 8 [cytosol] + 2 Nitric oxide [periplasm] -> Menaquinone 8 [cytosol] + H2O [periplasm] + Nitrous oxide [periplasm] | several | - | WP_027863669.1 | -
UGLYCH: Ureidoglycolate hydrolase | 2 H+ + H2O + (-)-Ureidoglycolate -> CO2 + Glyoxylate + 2 Ammonium | cytosol | 3.5.3.19 | - | -